Non-alcoholic fatty liver disease - Colobus angolensis palliatus (Angola colobus)
KEGG pathway cang04932
Organism: Colobus angolensis palliatus (Angola colobus) (Eukaryotes > Animals > Mammals > Primates)
The steps and any description are KEGG's general ones. This genome's genes are matched to them by orthology.
Class: Human Diseases > Endocrine and metabolic disease

Interactions and regulation (reference wiring, genes placed by orthology):
- TNF activates TNFRSF1A.
- TNFRSF1A indirectly activates NFKB1/RELA.
- NFKB1/RELA induces expression of IL6.
- IL6 activates IL6R.
- IL6R indirectly induces expression of SOCS3.
- SOCS3 inhibits IRS1/IRS2.
- IRS1/IRS2 activates PIK3CD group (PIK3CD, PIK3CB, PIK3CA, PIK3R2, PIK3R3, PIK3R1).
- PIK3CD group indirectly activates AKT1/AKT2/AKT3.
- AKT1/AKT2/AKT3 inhibits GSK3B/105507850 [GSK3A] by phosphorylation.
- INSR activates IRS1/IRS2.
- LEP activates LEPR.
- LEPR indirectly activates PRKAA2 group (PRKAA2, PRKAA1, PRKAB1, PRKAB2, PRKAG3, PRKAG1, PRKAG2).
- D-Glucose activates MLX/MLXIPL/MLXIP.
- MLX/MLXIPL/MLXIP induces expression of PKLR.
- NR1H3 binds RXRA.
- The complex of NR1H3 + RXRA induces expression of SREBF1.
- ADIPOQ activates ADIPOR2/ADIPOR1.
- ADIPOQ indirectly activates PPARA.
- ADIPOR2/ADIPOR1 indirectly activates PRKAA2 group.
- PPARA binds RXRA.
- Fatty acid indirectly activates PPARA, CDC42, RAC1/105514391 [RAC1], TNF, ERN1 and EIF2AK3.
- Fatty acid activates FASLG.
- TNF indirectly activates MAPK8/MAPK10/MAPK9.
- MAPK8/MAPK10/MAPK9 activates ITCH by phosphorylation.
- ITCH indirectly activates CASP8.
- CASP8 activates BID.
- BID indirectly activates 105509147 [CYC] group (105509147 [CYC], 105509351 [CYC], 105516629 [CYC], 105521896 [CYC]).
- 105509147 [CYC] group indirectly activates CASP3 and CASP7.
- RAC1/105514391 [RAC1] activates MAP3K11.
- MAP3K11 indirectly activates MAPK8/MAPK10/MAPK9.
- MAPK8/MAPK10/MAPK9 activates FOS/JUN.
- CDC42 activates MAP3K11.
- EIF2AK3 phosphorylates EIF2S1.
- EIF2S1 activates ATF4.
- ATF4 activates DDIT3.
- DDIT3 activates BCL2L11.
- BCL2L11 activates BAX.
- ERN1 activates TRAF2 and XBP1.
- TRAF2 activates MAP3K5 and IKBKB.
- MAP3K5 activates MAPK8/MAPK10/MAPK9.
- IKBKB activates NFKB1/RELA.
- NFKB1/RELA induces expression of IL1A/IL1B and TNF.
- FASLG activates FAS.
- FAS indirectly activates CASP8.

Genes:
- 105519700: LOW QUALITY PROTEIN: succinate dehydrogenase [ubiquinone] flavoprotein subunit, mitochondrial-like [K00234; EC 1.3.5.1]
- SDHB (105506040): succinate dehydrogenase [ubiquinone] iron-sulfur subunit, mitochondrial [K00235; EC 1.3.5.1]
- 105513932: succinate dehydrogenase cytochrome b560 subunit, mitochondrial-like isoform X1 [K00236]
- SDHC (105522928): succinate dehydrogenase cytochrome b560 subunit, mitochondrial isoform X1 [K00236]
- 105525991: succinate dehydrogenase cytochrome b560 subunit, mitochondrial isoform X1 [K00236]
- SDHD (105501018): succinate dehydrogenase [ubiquinone] cytochrome b small subunit, mitochondrial isoform X1 [K00237]
- 105524170: succinate dehydrogenase [ubiquinone] cytochrome b small subunit, mitochondrial-like isoform X1 [K00237]
- 105516834: cytochrome b-c1 complex subunit Rieske, mitochondrial [K00411; EC 7.1.1.8]
- 105508982: cytochrome c1, heme protein, mitochondrial [K00413]
- 105509729: cytochrome b-c1 complex subunit 1, mitochondrial [K00414]
- 105504455: cytochrome b-c1 complex subunit 2, mitochondrial [K00415]
- 105515052: cytochrome b-c1 complex subunit 6, mitochondrial isoform X1 [K00416]
- 105508194: cytochrome b-c1 complex subunit 7 isoform X1 [K00417]
- 105518199: cytochrome b-c1 complex subunit 8 [K00418]
- 105522986: cytochrome b-c1 complex subunit 9 isoform X1 [K00419]
- 105527626: cytochrome b-c1 complex subunit 10 [K00420]
- PIK3CD (105507333): phosphatidylinositol 4,5-bisphosphate 3-kinase catalytic subunit delta isoform [K00922; EC 2.7.1.153]
- PIK3CB (105523405): phosphatidylinositol 4,5-bisphosphate 3-kinase catalytic subunit beta isoform [K00922; EC 2.7.1.153]
- PIK3CA (105523708): phosphatidylinositol 4,5-bisphosphate 3-kinase catalytic subunit alpha isoform [K00922; EC 2.7.1.153]
- BAX (105514789): apoptosis regulator BAX isoform X1 [K02159]
- CASP3 (105524344): caspase-3 [K02187; EC 3.4.22.56]
- 105501906: cytochrome c oxidase subunit 4 isoform 1, mitochondrial [K02263]
- 105524728: cytochrome c oxidase subunit 4 isoform 2, mitochondrial [K02263]
- 105505215: cytochrome c oxidase subunit 5A, mitochondrial [K02264]
- 105522124: cytochrome c oxidase subunit 5B, mitochondrial [K02265]
- 105509711: cytochrome c oxidase subunit 6A1, mitochondrial [K02266]
- 105516361: cytochrome c oxidase subunit 6A1, mitochondrial [K02266]
- 105504864: cytochrome c oxidase subunit 6B2 [K02267]
- 105524379: LOW QUALITY PROTEIN: cytochrome c oxidase subunit 6B1-like [K02267]
- 105504339: cytochrome c oxidase subunit 6C [K02268]
- COX7A2L (105507432): cytochrome c oxidase subunit 7A-related protein, mitochondrial isoform X1 [K02270]
- 105512479: LOW QUALITY PROTEIN: cytochrome c oxidase subunit 7A2, mitochondrial [K02270]
- 105512577: cytochrome c oxidase subunit 7A2, mitochondrial [K02270]
- 105516433: cytochrome c oxidase subunit 7A1, mitochondrial [K02270]
- 105501404: cytochrome c oxidase subunit 7B2, mitochondrial [K02271]
- 105512711: cytochrome c oxidase subunit 7B, mitochondrial [K02271]
- 105515614: cytochrome c oxidase subunit 7B, mitochondrial isoform X1 [K02271]
- 105518054: cytochrome c oxidase subunit 7C, mitochondrial [K02272]
- 105512225: cytochrome c oxidase subunit 8A, mitochondrial [K02273]
- 105518525: cytochrome c oxidase subunit 8C, mitochondrial [K02273]
- NFKB1 (105512675): nuclear factor NF-kappa-B p105 subunit [K02580]
- PIK3R2 (105500411): phosphatidylinositol 3-kinase regulatory subunit beta [K02649]
- PIK3R3 (105515019): phosphatidylinositol 3-kinase regulatory subunit gamma isoform X1 [K02649]
- PIK3R1 (105524169): phosphatidylinositol 3-kinase regulatory subunit alpha isoform X1 [K02649]
- GSK3B (105510739): glycogen synthase kinase-3 beta isoform X1 [K03083; EC 2.7.11.26]
- TNF (105513728): tumor necrosis factor [K03156]
- TNFRSF1A (105518659): tumor necrosis factor receptor superfamily member 1A [K03158]
- TRAF2 (105522700): TNF receptor-associated factor 2 isoform X1 [K03173; EC 2.3.2.27]
- EIF2S1 (105517246): eukaryotic translation initiation factor 2 subunit 1 [K03237]
- NDUFS1 (105517371): NADH-ubiquinone oxidoreductase 75 kDa subunit, mitochondrial isoform X1 [K03934; EC 7.1.1.2]
- 105522939: NADH dehydrogenase [ubiquinone] iron-sulfur protein 2, mitochondrial [K03935; EC 7.1.1.2]
- NDUFS3 (105527142): NADH dehydrogenase [ubiquinone] iron-sulfur protein 3, mitochondrial [K03936; EC 7.1.1.2]
- NDUFS4 (105509861): NADH dehydrogenase [ubiquinone] iron-sulfur protein 4, mitochondrial [K03937]
- 105502042: NADH dehydrogenase [ubiquinone] iron-sulfur protein 5-like [K03938]
- 105510340: NADH dehydrogenase [ubiquinone] iron-sulfur protein 5-like [K03938]
- NDUFS5 (105521180): NADH dehydrogenase [ubiquinone] iron-sulfur protein 5 [K03938]
- 105525778: NADH dehydrogenase [ubiquinone] iron-sulfur protein 5-like [K03938]
- NDUFS6 (105519689): NADH dehydrogenase [ubiquinone] iron-sulfur protein 6, mitochondrial [K03939]
- NDUFS7 (105527622): NADH dehydrogenase [ubiquinone] iron-sulfur protein 7, mitochondrial isoform X1 [K03940; EC 7.1.1.2]
- NDUFS8 (105512074): NADH dehydrogenase [ubiquinone] iron-sulfur protein 8, mitochondrial isoform X1 [K03941; EC 7.1.1.2]
- NDUFV1 (105512080): NADH dehydrogenase [ubiquinone] flavoprotein 1, mitochondrial isoform X1 [K03942; EC 7.1.1.2]
- NDUFV2 (105507893): NADH dehydrogenase [ubiquinone] flavoprotein 2, mitochondrial isoform X1 [K03943; EC 7.1.1.2]
- NDUFV3 (105520391): NADH dehydrogenase [ubiquinone] flavoprotein 3, mitochondrial isoform X1 [K03944]
- NDUFA1 (105513232): NADH dehydrogenase [ubiquinone] 1 alpha subcomplex subunit 1 [K03945]
- 105510439: NADH dehydrogenase [ubiquinone] 1 alpha subcomplex subunit 2 [K03946]
- 105519313: NADH dehydrogenase [ubiquinone] 1 alpha subcomplex subunit 2-like [K03946]
- NDUFA3 (105504891): NADH dehydrogenase [ubiquinone] 1 alpha subcomplex subunit 3 [K03947]
- 105505706: NADH dehydrogenase [ubiquinone] 1 alpha subcomplex subunit 3-like [K03947]
- COXFA4L2 (105500514): NADH dehydrogenase [ubiquinone] 1 alpha subcomplex subunit 4-like 2 [K03948]
- 105511599: cytochrome c oxidase subunit NDUFA4 [K03948]
- COXFA4 (105512530): cytochrome c oxidase subunit NDUFA4 [K03948]
- 105520322: cytochrome c oxidase subunit NDUFA4 [K03948]
- 105501598: NADH dehydrogenase [ubiquinone] 1 alpha subcomplex subunit 5-like isoform X1 [K03949]
- 105508433: NADH dehydrogenase [ubiquinone] 1 alpha subcomplex subunit 5-like [K03949]
- NDUFA5 (105508548): NADH dehydrogenase [ubiquinone] 1 alpha subcomplex subunit 5 isoform X1 [K03949]
- NDUFA6 (105514019): NADH dehydrogenase [ubiquinone] 1 alpha subcomplex subunit 6 [K03950]
- NDUFA8 (105501423): NADH dehydrogenase [ubiquinone] 1 alpha subcomplex subunit 8 isoform X1 [K03952]
- NDUFA9 (105518520): NADH dehydrogenase [ubiquinone] 1 alpha subcomplex subunit 9, mitochondrial [K03953]
- NDUFA10 (105502896): NADH dehydrogenase [ubiquinone] 1 alpha subcomplex subunit 10, mitochondrial isoform X1 [K03954]
- 105513706: acyl carrier protein, mitochondrial-like [K03955]
- NDUFAB1 (105523503): acyl carrier protein, mitochondrial [K03955]
- NDUFA11 (105512869): NADH dehydrogenase [ubiquinone] 1 alpha subcomplex subunit 11 [K03956]
- NDUFB1 (105517293): NADH dehydrogenase [ubiquinone] 1 beta subcomplex subunit 1 [K03957]
- 105510354: NADH dehydrogenase [ubiquinone] 1 beta subcomplex subunit 2, mitochondrial-like [K03958]
- NDUFB2 (105511180): NADH dehydrogenase [ubiquinone] 1 beta subcomplex subunit 2, mitochondrial isoform X1 [K03958]
- NDUFB3 (105517412): NADH dehydrogenase [ubiquinone] 1 beta subcomplex subunit 3 [K03959]
- 105525981: NADH dehydrogenase [ubiquinone] 1 beta subcomplex subunit 3-like [K03959]
- NDUFB4 (105510744): NADH dehydrogenase [ubiquinone] 1 beta subcomplex subunit 4 [K03960]
- 105516559: NADH dehydrogenase [ubiquinone] 1 beta subcomplex subunit 4-like [K03960]
- 105519986: NADH dehydrogenase [ubiquinone] 1 beta subcomplex subunit 4-like [K03960]
- 105520900: LOW QUALITY PROTEIN: NADH dehydrogenase [ubiquinone] 1 beta subcomplex subunit 4-like [K03960]
- NDUFB5 (105522269): NADH dehydrogenase [ubiquinone] 1 beta subcomplex subunit 5, mitochondrial [K03961]
- NDUFB6 (105516443): NADH dehydrogenase [ubiquinone] 1 beta subcomplex subunit 6 isoform X1 [K03962]
- NDUFB7 (105519753): LOW QUALITY PROTEIN: NADH dehydrogenase [ubiquinone] 1 beta subcomplex subunit 7 [K03963]
- 105523897: NADH dehydrogenase [ubiquinone] 1 beta subcomplex subunit 7 [K03963]
- 105500535: NADH dehydrogenase [ubiquinone] 1 beta subcomplex subunit 8, mitochondrial-like [K03964]
- NDUFB8 (105507139): NADH dehydrogenase [ubiquinone] 1 beta subcomplex subunit 8, mitochondrial isoform X1 [K03964]
- NDUFB9 (105516921): NADH dehydrogenase [ubiquinone] 1 beta subcomplex subunit 9 isoform X1 [K03965]
- NDUFB10 (105526425): NADH dehydrogenase [ubiquinone] 1 beta subcomplex subunit 10 [K03966]
- NDUFC1 (105513709): NADH dehydrogenase [ubiquinone] 1 subunit C1, mitochondrial [K03967]
- 105509624: NADH dehydrogenase [ubiquinone] 1 subunit C2 isoform X1 [K03968]
- ATF4 (105527761): cyclic AMP-dependent transcription factor ATF-4 isoform X1 [K04374]
- FOS (105517139): proto-oncogene c-Fos isoform X1 [K04379]
- IL1A (105519633): interleukin-1 alpha [K04383]
- FASLG (105526354): tumor necrosis factor ligand superfamily member 6 isoform X1 [K04389]
- FAS (105515921): tumor necrosis factor receptor superfamily member 6 isoform X1 [K04390]
- RAC1 (105506322): ras-related C3 botulinum toxin substrate 1 [K04392]
- 105514391: ras-related C3 botulinum toxin substrate 1-like [K04392]
- CDC42 (105505977): cell division control protein 42 homolog isoform X1 [K04393]
- CASP7 (105501792): caspase-7 isoform X1 [K04397; EC 3.4.22.60]
- CASP8 (105517408): caspase-8 isoform X1 [K04398; EC 3.4.22.61]
- MAP3K11 (105512159): mitogen-activated protein kinase kinase kinase 11 [K04419; EC 2.7.11.25]
- MAP3K5 (105526172): mitogen-activated protein kinase kinase kinase 5 [K04426; EC 2.7.11.25]
- MAPK8 (105517705): mitogen-activated protein kinase 8 [K04440; EC 2.7.11.24]
- MAPK10 (105518701): mitogen-activated protein kinase 10 isoform X1 [K04440; EC 2.7.11.24]
- MAPK9 (105519528): mitogen-activated protein kinase 9 isoform X1 [K04440; EC 2.7.11.24]
- MAPK11 (105511987): mitogen-activated protein kinase 11 [K04441; EC 2.7.11.24]
- MAPK12 (105512012): mitogen-activated protein kinase 12 [K04441; EC 2.7.11.24]
- MAPK14 (105514175): mitogen-activated protein kinase 14 isoform X1 [K04441; EC 2.7.11.24]
- MAPK13 (105514260): mitogen-activated protein kinase 13 [K04441; EC 2.7.11.24]
- JUN (105511418): transcription factor AP-1 [K04448]
- DDIT3 (105500505): DNA damage-inducible transcript 3 protein isoform X1 [K04452]
- AKT1 (105518411): RAC-alpha serine/threonine-protein kinase isoform X1 [K04456; EC 2.7.11.1]
- AKT2 (105519178): RAC-beta serine/threonine-protein kinase [K04456; EC 2.7.11.1]
- AKT3 (105521497): RAC-gamma serine/threonine-protein kinase isoform X1 [K04456; EC 2.7.11.1]
- IL1B (105519632): interleukin-1 beta isoform X1 [K04519]
- INSR (105512899): insulin receptor isoform X1 [K04527; EC 2.7.10.1]
- SOCS3 (105521309): suppressor of cytokine signaling 3 [K04696]
- BID (105514348): BH3-interacting domain death agonist [K04726]
- RELA (105512156): transcription factor p65 [K04735]
- IL6R (105502117): interleukin-6 receptor subunit alpha [K05055]
- LEPR (105508067): leptin receptor isoform X1 [K05062]
- IL6 (105513330): interleukin-6 isoform X1 [K05405]
- LEP (105509991): leptin [K05424]
- ITCH (105524200): E3 ubiquitin-protein ligase Itchy homolog isoform X1 [K05632; EC 2.3.2.26]
- IRS2 (105505962): insulin receptor substrate 2 [K07187]
- SREBF1 (105518981): sterol regulatory element-binding protein 1 [K07197]
- PRKAA2 (105511429): 5'-AMP-activated protein kinase catalytic subunit alpha-2 [K07198; EC 2.7.11.31]
- PRKAA1 (105513523): 5'-AMP-activated protein kinase catalytic subunit alpha-1 isoform X1 [K07198; EC 2.7.11.31]
- PRKAB1 (105502311): 5'-AMP-activated protein kinase, regulatory beta subunit [K07199]
- PRKAB2 (105518315): 5'-AMP-activated protein kinase, regulatory beta subunit [K07199]
- PRKAG3 (105504715): 5'-AMP-activated protein kinase, regulatory gamma subunit [K07200]
- PRKAG1 (105507639): 5'-AMP-activated protein kinase, regulatory gamma subunit [K07200]
- PRKAG2 (105511348): 5'-AMP-activated protein kinase, regulatory gamma subunit [K07200]
- IKBKB (105525125): inhibitor of nuclear factor kappa-B kinase subunit beta isoform X1 [K07209; EC 2.7.11.10]
- PPARA (105506588): peroxisome proliferator-activated receptor alpha [K07294]
- ADIPOQ (105525812): adiponectin [K07296]
- ADIPOR2 (105503906): adiponectin receptor [K07297]
- ADIPOR1 (105504352): adiponectin receptor [K07297]
- CYP2E1 (105511789): cytochrome P450 2E1 [K07415; EC 1.14.14.-]
- RXRA (105503967): retinoic acid receptor RXR-alpha isoform X1 [K08524]
- PPARG (105519098): peroxisome proliferator-activated receptor gamma [K08530]
- NR1H3 (105527125): liver X receptor alpha [K08536]
- 105509147: cytochrome c-like [K08738]
- 105509351: cytochrome c [K08738]
- 105516629: cytochrome c-like [K08738]
- 105521896: cytochrome c-like [K08738]
- 105507850: glycogen synthase kinase-3 alpha-like [K08822; EC 2.7.11.26]
- ERN1 (105515989): serine/threonine-protein kinase/endoribonuclease IRE1 [K08852; EC 2.7.11.1, 3.1.26.-]
- EIF2AK3 (105519668): eukaryotic translation initiation factor 2-alpha kinase 3 [K08860; EC 2.7.11.1]
- XBP1 (105506618): LOW QUALITY PROTEIN: X-box-binding protein 1 [K09027]
- MLX (105502997): MAX-like protein X [K09113]
- MLXIPL (105503513): MAX-like protein X [K09113]
- MLXIP (105516327): MAX-like protein X [K09113]
- CXCL8 (105501285): interleukin-8 [K10030]
- NDUFB11 (105509465): NADH dehydrogenase [ubiquinone] 1 beta subcomplex subunit 11, mitochondrial isoform X1 [K11351]
- NDUFA12 (105506000): NADH dehydrogenase [ubiquinone] 1 alpha subcomplex subunit 12 isoform X1 [K11352]
- NDUFA13 (105500378): LOW QUALITY PROTEIN: NADH dehydrogenase [ubiquinone] 1 alpha subcomplex subunit 13 [K11353]
- PKLR (105502037): pyruvate kinase PKLR isoform X1 [K12406; EC 2.7.1.40]
- TGFB1 (105507882): transforming growth factor beta-1 [K13375]
- IRS1 (105518803): insulin receptor substrate 1 [K16172]
- BCL2L11 (105519653): bcl-2-like protein 11 [K16341]
